# Photosynthesis > photophosphorylation > photosystem II > photosynthetic acclimation > non-photochemical quenching (NPQ) > qH-type antenna quenching > NPQ-regulatory lipocalin (LCNP)

Organism: Aegilops tauschii
Source: MapMan bin assignment (PLAZA 5.0)

Genes assigned to this bin (1):
- AET2Gv21044900

Identifier: 1.1.1.5.3.2.1
Parent bin: Photosynthesis > photophosphorylation > photosystem II > photosynthetic acclimation > non-photochemical quenching (NPQ) > qH-type antenna quenching
